One subsystem of EMBL GEMs Corynebacterium crudilactis JZ16, a genome-scale metabolic model of Corynebacterium crudilactis JZ16: 3 reactions and 2 genes.
The model file names no subsystems; reactions are grouped by the subsystem or pathway that their identifiers have in BiGG, VMH, KEGG or MetaCyc, so a group may be only a fragment of its pathway.

- NAD+ + Benzyl alcohol ⇌ H+ + NADH + Benzaldehyde in the cytosol. Benzyl alcohol dehydrogenase (EC 1.1.1.90), encoded by WP_066567597.1.
- H2O + NAD+ + Benzaldehyde → 2 H+ + NADH + Benzoate in the cytosol. Benzaldehyde dehydrogenase (EC 1.2.1.29), no gene assigned.
- H2O + NAD+ + 4-Hydroxybenzaldehyde → 4-Hydroxybenzoate + 2 H+ + NADH in the cytosol. VNDH 2 (EC 1.2.1.64), encoded by WP_066569811.1.

Subsystem: Aromatic Compound degradation